7998 (GEMsforTrophicLevels): Drug metabolism (part 1 of 3)
Organism: Ictalurus punctatus
519 reactions and 55 genes.

1. glucuronidation of 1-hydroxy ibuprofen, EC 2.4.1.17
   UDP-glucuronate + 1-hydroxy S-ibuprofen => UDP + 1-hydroxy S-ibuprofen-glucuronide  (endoplasmic reticulum)
   Genes: ENSIPUG00000001120 or ENSIPUG00000001134 or ENSIPUG00000001375 or ENSIPUG00000017460 or ENSIPUG00000017554 or ENSIPUG00000022972
   Evidence: PMID 9515184

2. 1HIBUPGLUitr
   1-hydroxy S-ibuprofen-glucuronide [endoplasmic reticulum] <=> 1-hydroxy S-ibuprofen-glucuronide [cytosol]

3. release of 1-hydroxy S-ibuprofen-glucuronide into hepatic vein
   1-hydroxy S-ibuprofen-glucuronide [cytosol] <=> 1-hydroxy S-ibuprofen-glucuronide [extracellular]
   Evidence: PMID 9515184

4. uptake of 1-OH-midazolam-glucuronide into hepatocytes
   1'-OH-midazolam-glucuronide [extracellular] <=> 1'-OH-midazolam-glucuronide [cytosol]
   Evidence: PMID 17498391

5. 1HMDGLUCitr
   1'-OH-midazolam-glucuronide [endoplasmic reticulum] <=> 1'-OH-midazolam-glucuronide [cytosol]

6. beta oxidation of 3-S-hydroxy-pravastatin-CoA to tatranor-CoA derivative in hepatocytes, mitochondria, EC 1.3.99.-, 4.2.1.17, 1.1.1.211, 2.3.1.16
   2 CoA + 2 FAD + 2 H2O + 2 NAD+ + 3'-S-hydroxy-pravastatin-CoA => 2 acetyl-CoA + 2 FADH2 + 2 H+ + 2 NADH + O2 + 3'-S-hydroxy-pravastatin-tetranor-CoA  (mitochondria)
   Genes: ENSIPUG00000001041 or ENSIPUG00000013604 or ENSIPUG00000013705 or ENSIPUG00000023622
   Evidence: PMID 1680649

7. 3HPVSTETCOAitm
   3'-S-hydroxy-pravastatin-tetranor-CoA [mitochondria] <=> 3'-S-hydroxy-pravastatin-tetranor-CoA [cytosol]

8. 3HPVSTETCOAitx
   3'-S-hydroxy-pravastatin-tetranor-CoA [peroxisome] <=> 3'-S-hydroxy-pravastatin-tetranor-CoA [cytosol]

9. 3HPVSTEThc
   H2O + 3'-S-hydroxy-pravastatin-tetranor-CoA => CoA + H+ + 3'-S-hydroxy-pravastatin-tetranor  (cytosol)

10. efflux of 3-S-hydroxy-pravastatin-tetranor into bile
   ATP [cytosol] + H2O [cytosol] + 3'-S-hydroxy-pravastatin-tetranor [cytosol] => ADP [cytosol] + H+ [cytosol] + Pi [cytosol] + 3'-S-hydroxy-pravastatin-tetranor [extracellular]
   Genes: ENSIPUG00000013273
   Evidence: PMID 16714062, 17177112

11. exit of 3-S-hydroxy-pravastatin-tetranor into hepatic vein
   3'-S-hydroxy-pravastatin-tetranor [cytosol] <=> 3'-S-hydroxy-pravastatin-tetranor [extracellular]
   Evidence: PMID 1680649, 11192473, 9804052, 16714062, 18563955

12. formation of 3-methoxy-acetaminophen in hepatocytes
   SAM + 3-hydroxy-acetaminophen => H+ + SAH + 3-methoxy-acetaminophen  (cytosol)
   Evidence: PMID 6705983, 3936286, 12418493

13. sulphation of 3-methoxy-acetaminophen in hepatocytes
   PAPS + SAH + 3-methoxy-acetaminophen => PAP + SAM + sulphate-conjugate-3-methoxy-acetaminophen  (cytosol)
   Evidence: PMID 1026559, 11215692

14. PAPitr
   PAP [endoplasmic reticulum] <=> PAP [cytosol]

15. efflux of sulphate-conjugate-3-methoxy-acetaminophen into hepatic vein
   ATP [cytosol] + H2O [cytosol] + sulphate-conjugate-3-methoxy-acetaminophen [cytosol] => ADP [cytosol] + H+ [cytosol] + Pi [cytosol] + sulphate-conjugate-3-methoxy-acetaminophen [extracellular]
   Evidence: PMID 1026559, 11215692

16. 3MEACMPitr
   3-methoxy-acetaminophen [cytosol] <=> 3-methoxy-acetaminophen [endoplasmic reticulum]

17. glucuronidation of 3-methoxy-acetaminophen in hepatocytes, EC 2.4.1.17
   SAH + UDP-glucuronate + 3-methoxy-acetaminophen => SAM + UDP + glucuronide-conjugate of 3-methoxy-acetaminophen  (endoplasmic reticulum)
   Genes: ENSIPUG00000001120 or ENSIPUG00000001134 or ENSIPUG00000001375 or ENSIPUG00000003020 or ENSIPUG00000009765 or ENSIPUG00000017460 or ENSIPUG00000017554 or ENSIPUG00000022972
   Evidence: PMID 1026559, 11215692

18. GLC3MEACPitr
   glucuronide-conjugate of 3-methoxy-acetaminophen [cytosol] <=> glucuronide-conjugate of 3-methoxy-acetaminophen [endoplasmic reticulum]

19. efflux of 3-OH-acetaminophen into hepatic vein
   ATP [cytosol] + H2O [cytosol] + 3-hydroxy-acetaminophen [cytosol] => ADP [cytosol] + H+ [cytosol] + Pi [cytosol] + 3-hydroxy-acetaminophen [extracellular]
   Evidence: PMID 1026559, 11215692

20. oxidation of 3-alpha-iso-pravastatin to 5,6-epoxy-3-alpha-iso-pravastatin in hepatocytes, EC 1.14.13.-
   H+ + NADPH + O2 + 3-alpha-iso-pravastatin => H2O + NADP+ + 5,6-epoxy-3-alpha-iso-pravastatin  (endoplasmic reticulum)
   Genes: ENSIPUG00000012514 or ENSIPUG00000012596 or ENSIPUG00000012663 or ENSIPUG00000012681 or ENSIPUG00000017942
   Evidence: PMID 9929499, 1680649, 9804052, 11192474

21. 56EPPVSitr
   5,6-epoxy-3-alpha-iso-pravastatin [endoplasmic reticulum] <=> 5,6-epoxy-3-alpha-iso-pravastatin [cytosol]

22. efflux of 5,6-epoxy-3-alpha-iso-pravastatin into bile
   ATP [cytosol] + H2O [cytosol] + 5,6-epoxy-3-alpha-iso-pravastatin [cytosol] => ADP [cytosol] + H+ [cytosol] + Pi [cytosol] + 5,6-epoxy-3-alpha-iso-pravastatin [extracellular]
   Genes: ENSIPUG00000013273
   Evidence: PMID 16714062, 17177112

23. exit of 5,6-epoxy-3-alpha-iso-pravastatin into hepatic vein
   5,6-epoxy-3-alpha-iso-pravastatin [cytosol] <=> 5,6-epoxy-3-alpha-iso-pravastatin [extracellular]
   Evidence: PMID 1680649, 11192473, 9804052, 16714062, 18563955

24. exit of 5-hydroxy-fluvastatin-glucuronide into hepatic vein for excretion in urine
   5-hydroxy-fluvastatin-glucuronide [cytosol] <=> 5-hydroxy-fluvastatin-glucuronide [extracellular]
   Evidence: PMID 8104114, 11368292

25. glucuronidation of 6-beta-OH-gliclazide-glucuronide in hepatocytes
   UDP-glucuronate + 6-beta-OH-gliclazide => H+ + UDP + 6-beta-OH-gliclazide-glucuronide  (endoplasmic reticulum)
   Evidence: PMID 3984386

26. 6BHGLZGLCitr
   6-beta-OH-gliclazide-glucuronide [endoplasmic reticulum] <=> 6-beta-OH-gliclazide-glucuronide [cytosol]

27. excretion of 6-beta-OH-gliclazide-glucuronide into bile
   ATP [cytosol] + H2O [cytosol] + 6-beta-OH-gliclazide-glucuronide [cytosol] => ADP [cytosol] + H+ [cytosol] + Pi [cytosol] + 6-beta-OH-gliclazide-glucuronide [extracellular]
   Evidence: PMID 1794262

28. excretion of 6-beta-OH-gliclazide-glucuronide into hepatic vein
   6-beta-OH-gliclazide-glucuronide [cytosol] <=> 6-beta-OH-gliclazide-glucuronide [extracellular]
   Evidence: PMID 8825191

29. conversion of 6-beta-carboxy simvastatin lactone to acid form, EC 3.1.1.2
   H2O + 6'-beta-carboxy-simvastatin-lactone form => H+ + 6'-beta-carboxy-simvastatin-acid form  (cytosol)
   Genes: ENSIPUG00000002682
   Evidence: PMID 1976071, 9321523

30. efflux of 6-beta-carboxy-simvastatin-acid form into bile
   ATP [cytosol] + H2O [cytosol] + 6'-beta-carboxy-simvastatin-acid form [cytosol] => ADP [cytosol] + H+ [cytosol] + Pi [cytosol] + 6'-beta-carboxy-simvastatin-acid form [extracellular]
   Evidence: PMID 19482594, 16321621, 15497697

31. uptake of 6-beta-hydroxy-lovastatin by hepatocytes
   6'-beta-hydroxy-lovastatin lactone form [extracellular] <=> 6'-beta-hydroxy-lovastatin lactone form [cytosol]
   Evidence: PMID 16714062, 19785645

32. conversion of lactone form of 6-beta-hydroxy-lovastatin to acid form, EC 3.1.1.2
   H2O + 6'-beta-hydroxy-lovastatin lactone form => H+ + 6'-beta-hydroxy-lovastatin-acid form  (cytosol)
   Genes: ENSIPUG00000002682
   Evidence: PMID 7905377

33. acid catalyzed rearrangement of 6-beta-hydroxy-lovastatin-acid form
   6'-beta-hydroxy-lovastatin-acid form => 3'-hydroxy-iso-delta-4',5'-hydroxy acid form of lovastatin  (cytosol)
   Evidence: PMID 7905377

34. 6HLVSTACIDitr
   6'-beta-hydroxy-lovastatin-acid form [endoplasmic reticulum] <=> 6'-beta-hydroxy-lovastatin-acid form [cytosol]

35. 6HLVSTitr
   6'-beta-hydroxy-lovastatin lactone form [endoplasmic reticulum] <=> 6'-beta-hydroxy-lovastatin lactone form [cytosol]

36. conversion of 6-beta-hydroxy-methyl simvastatin lactone to acid form, EC 3.1.1.2
   H2O + 6'-beta-hydroxy-methyl-simvastatin-lactone form => H+ + 6'-beta-hydroxy-methyl-simvastatin-acid form  (cytosol)
   Genes: ENSIPUG00000002682
   Evidence: PMID 1976071, 9321523

37. efflux of 6-beta-hydroxy-methyl-simvastatin-acid into bile
   ATP [cytosol] + H2O [cytosol] + 6'-beta-hydroxy-methyl-simvastatin-acid form [cytosol] => ADP [cytosol] + H+ [cytosol] + Pi [cytosol] + 6'-beta-hydroxy-methyl-simvastatin-acid form [extracellular]
   Evidence: PMID 19482594, 16321621, 15497697

38. uptake of 6-exomethylene-lovastatin by hepatocytes
   6'-exomethylene-lovastatin lactone form [extracellular] <=> 6'-exomethylene-lovastatin lactone form [cytosol]
   Evidence: PMID 16714062, 19785645

39. conversion of lactone form of 6-exomethylene-lovastatin to acid form, EC 3.1.1.2
   H2O + 6'-exomethylene-lovastatin lactone form => H+ + 6'-exomethylene-lovastatin-acid form  (cytosol)
   Genes: ENSIPUG00000002682
   Evidence: PMID 9929499, 15772423, 1929403

40. 6MELVACIDitr
   6'-exomethylene-lovastatin-acid form [endoplasmic reticulum] <=> 6'-exomethylene-lovastatin-acid form [cytosol]

41. 6MELVSTitr
   6'-exomethylene-lovastatin lactone form [endoplasmic reticulum] <=> 6'-exomethylene-lovastatin lactone form [cytosol]

42. exit of 6-hydroxy-fluvastatin-glucuronide into hepatic vein for excretion in urine
   6-hydroxy-fluvastatin-glucuronide [cytosol] <=> 6-hydroxy-fluvastatin-glucuronide [extracellular]
   Evidence: PMID 8104114, 11368292

43. efflux of 6-hydroxy-fluvastatin into bile for excretion into faeces
   ATP [cytosol] + H2O [cytosol] + 6-hydroxy-fluvastatin [cytosol] => ADP [cytosol] + H+ [cytosol] + Pi [cytosol] + 6-hydroxy-fluvastatin [extracellular]
   Evidence: PMID 16046661, 16026004, 11368292

44. glucuronidation of 7-beta-OH-gliclazide-glucuronide in hepatocytes
   UDP-glucuronate + 7-beta-OH-gliclazide => H+ + UDP + 7-beta-OH-gliclazide-glucuronide  (endoplasmic reticulum)
   Evidence: PMID 3984386

45. 7BHGLZGLCitr
   7-beta-OH-gliclazide-glucuronide [endoplasmic reticulum] <=> 7-beta-OH-gliclazide-glucuronide [cytosol]

46. excretion of 7-beta-OH-gliclazide-glucuronide into bile
   ATP [cytosol] + H2O [cytosol] + 7-beta-OH-gliclazide-glucuronide [cytosol] => ADP [cytosol] + H+ [cytosol] + Pi [cytosol] + 7-beta-OH-gliclazide-glucuronide [extracellular]
   Evidence: PMID 1794262

47. excretion of 7-beta-OH-gliclazide-glucuronide into hepatic vein
   7-beta-OH-gliclazide-glucuronide [cytosol] <=> 7-beta-OH-gliclazide-glucuronide [extracellular]
   Evidence: PMID 8825191

48. oxidation of 3-alpha-iso-pravastatin to 7-hydroxy-3-alpha-iso-pravastatin in hepatocytes, EC 1.14.13.-
   H+ + NADPH + O2 + 3-alpha-iso-pravastatin => H2O + NADP+ + 7-hydroxy-3-alpha-iso-pravastatin  (endoplasmic reticulum)
   Genes: ENSIPUG00000012514 or ENSIPUG00000012596 or ENSIPUG00000012663 or ENSIPUG00000012681 or ENSIPUG00000017942
   Evidence: PMID 9929499, 1680649, 9804052, 11192474

49. 7HPVSitr
   7-hydroxy-3-alpha-iso-pravastatin [endoplasmic reticulum] <=> 7-hydroxy-3-alpha-iso-pravastatin [cytosol]

50. efflux of 7-hydroxy-3-alpha-iso-pravastatin into bile
   ATP [cytosol] + H2O [cytosol] + 7-hydroxy-3-alpha-iso-pravastatin [cytosol] => ADP [cytosol] + H+ [cytosol] + Pi [cytosol] + 7-hydroxy-3-alpha-iso-pravastatin [extracellular]
   Genes: ENSIPUG00000013273
   Evidence: PMID 16714062, 17177112

51. exit of 7-hydroxy-3-alpha-iso-pravastatin into hepatic vein
   7-hydroxy-3-alpha-iso-pravastatin [cytosol] <=> 7-hydroxy-3-alpha-iso-pravastatin [extracellular]
   Evidence: PMID 1680649, 11192473, 9804052, 16714062, 18563955

52. uptake of acetaminophen-glutathione-conjugate into the enterocytes
   acetaminophen-glutathione-conjugate [extracellular] <=> acetaminophen-glutathione-conjugate [cytosol]
   Evidence: PMID 533560

53. ACMPGLUTitr
   acetaminophen-glutathione-conjugate [cytosol] <=> acetaminophen-glutathione-conjugate [endoplasmic reticulum]

54. ACMPGLUTTRsc
   acetaminophen-glutathione-conjugate => glutamate + cysteine-conjugate-acetaminophen + glycine  (endoplasmic reticulum)

55. CYSACMPitr
   cysteine-conjugate-acetaminophen [endoplasmic reticulum] <=> cysteine-conjugate-acetaminophen [cytosol]

56. acetylation of cysteine-conjugate-acetaminophen in hepatocytes
   acetyl-CoA + cysteine-conjugate-acetaminophen => CoA + H+ + acetaminophen-mercapturate-conjugate/N-acetyl-cysteine-acetaminophen  (cytosol)
   Evidence: PMID 11215692

57. efflux of cysteine-conjugate-acetaminophen into hepatic vein
   ATP [cytosol] + H2O [cytosol] + cysteine-conjugate-acetaminophen [cytosol] => ADP [cytosol] + H+ [cytosol] + Pi [cytosol] + cysteine-conjugate-acetaminophen [extracellular]
   Evidence: PMID 1026559, 11215692

58. GLYitr
   glycine [endoplasmic reticulum] <=> glycine [cytosol]

59. uptake of acetaminophen by enterocytes
   acetaminophen/paracetamol [extracellular] <=> acetaminophen/paracetamol [cytosol]
   Evidence: PMID 8165189, 34689

60. sulphation of acetaminophen in hepatocytes, EC 2.8.2.1
   PAPS + acetaminophen/paracetamol => H+ + PAP + sulphate-conjugate-acetaminophen  (cytosol)
   Genes: ENSIPUG00000002834 or ENSIPUG00000005762 or ENSIPUG00000011497 or ENSIPUG00000022172 or ENSIPUG00000022192 or ENSIPUG00000022361 or ENSIPUG00000022375 or ENSIPUG00000022384 or ENSIPUG00000022961 or ENSIPUG00000022965
   Evidence: PMID 2088871, 11535246, 9194521, 11215692

61. efflux of acetaminophen-sulphate into hepatic vein
   ATP [cytosol] + H2O [cytosol] + sulphate-conjugate-acetaminophen [cytosol] => ADP [cytosol] + H+ [cytosol] + Pi [cytosol] + sulphate-conjugate-acetaminophen [extracellular]
   Genes: ENSIPUG00000010571
   Evidence: PMID 17640958

62. ACMPitr
   acetaminophen/paracetamol [cytosol] <=> acetaminophen/paracetamol [endoplasmic reticulum]

63. glucuronidation of acetaminophen in hepatocytes, EC 2.4.1.17
   UDP-glucuronate + acetaminophen/paracetamol => H+ + UDP + Acetaminophen glucuronide  (endoplasmic reticulum)
   Genes: ENSIPUG00000001120 or ENSIPUG00000001134 or ENSIPUG00000001375 or ENSIPUG00000003020 or ENSIPUG00000009765 or ENSIPUG00000017460 or ENSIPUG00000017554 or ENSIPUG00000022972
   Evidence: PMID 11714888, 11215692

64. ACMPGLUitr
   Acetaminophen glucuronide [endoplasmic reticulum] <=> Acetaminophen glucuronide [cytosol]

65. NAPQIhr
   H+ + NADPH + O2 + acetaminophen/paracetamol => 2 H2O + NADP+ + NAPQI  (endoplasmic reticulum)

66. TMACMPhr
   5 H+ + 6 NADPH + O2 + SAM + NAPQI + PAPS => 5 H2O + 6 NADP+ + SAH + thiomethyl-conjugate-acetaminophen + PAP  (endoplasmic reticulum)

67. glucuronidation of thiomethyl-acetaminophen conjugate in hepatocytes
   UDP-glucuronate + thiomethyl-conjugate-acetaminophen => H+ + UDP + glucuronide-thiomethyl-acetaminophen conjugate  (endoplasmic reticulum)
   Evidence: PMID 1026559

68. GTACMPitr
   glucuronide-thiomethyl-acetaminophen conjugate [cytosol] <=> glucuronide-thiomethyl-acetaminophen conjugate [endoplasmic reticulum]

69. formation of thiomethyl-sulphoxide-conjugate of acetaminophen in hepatocytes
   H+ + NADPH + O2 + thiomethyl-conjugate-acetaminophen => H2O + NADP+ + thiomethyl-sulphoxide-conjugate-acetaminophen  (endoplasmic reticulum)
   Evidence: PMID 11215692

70. glucuronidation of thiomethyl-sulphoxide-conjugate of acetaminophen in hepatocytes
   UDP-glucuronate + thiomethyl-sulphoxide-conjugate-acetaminophen => H+ + UDP + thiomethyl-sulphoxide-acetaminophen-glucuronide  (endoplasmic reticulum)
   Evidence: PMID 1026559

71. TSACMGLUCitr
   thiomethyl-sulphoxide-acetaminophen-glucuronide [cytosol] <=> thiomethyl-sulphoxide-acetaminophen-glucuronide [endoplasmic reticulum]

72. THSACMPitr
   thiomethyl-sulphoxide-conjugate-acetaminophen [endoplasmic reticulum] <=> thiomethyl-sulphoxide-conjugate-acetaminophen [cytosol]

73. sulphation of thiomethyl-sulphoxide-conjugate of acetaminophen in hepatocytes
   PAPS + thiomethyl-sulphoxide-conjugate-acetaminophen => H+ + PAP + thiomethyl-sulphoxide-acetaminophen-sulphate  (cytosol)
   Evidence: PMID 1026559

74. efflux of thiomethyl-sulphoxide-acetaminophen-sulphate into hepatic vein
   ATP [cytosol] + H2O [cytosol] + thiomethyl-sulphoxide-acetaminophen-sulphate [cytosol] => ADP [cytosol] + H+ [cytosol] + Pi [cytosol] + thiomethyl-sulphoxide-acetaminophen-sulphate [extracellular]
   Evidence: PMID 1026559, 11215692

75. TMACMPitr
   thiomethyl-conjugate-acetaminophen [endoplasmic reticulum] <=> thiomethyl-conjugate-acetaminophen [cytosol]

76. sulphation of thiomethyl-acetaminophen conjugate in hepatocytes
   PAPS + thiomethyl-conjugate-acetaminophen => H+ + PAP + sulphate-conjugate of thiomethyl-acetaminophen  (cytosol)
   Evidence: PMID 1026559

77. efflux of sulphate-thiomethyl-acetaminophen conjugate into hepatic vein
   ATP [cytosol] + H2O [cytosol] + sulphate-conjugate of thiomethyl-acetaminophen [cytosol] => ADP [cytosol] + H+ [cytosol] + Pi [cytosol] + sulphate-conjugate of thiomethyl-acetaminophen [extracellular]
   Evidence: PMID 1026559, 11215692

78. uptake of allopurinol by the enterocytes
   Na+ [extracellular] + allopurinol [extracellular] => Na+ [cytosol] + allopurinol [cytosol]
   Genes: ENSIPUG00000000476
   Evidence: PMID 14625347, 17722647

79. oxidation of allopurinol to oxypurinol in hepatocytes, EC 1.17.3.2, 1.2.3.1
   H2O + O2 + allopurinol => H2O2 + oxypurinol  (cytosol)
   Genes: ENSIPUG00000003855 or ENSIPUG00000015176
   Evidence: PMID 17655371

80. conjugation of oxypurinol to oxypurinol-1-riboside
   oxypurinol + udp-ribose => H+ + UDP + oxypurinol-1-riboside  (cytosol)
   Evidence: PMID 17655371

81. release of oxypurinol-1-riboside into hepatic vein
   oxypurinol-1-riboside [cytosol] <=> oxypurinol-1-riboside [extracellular]
   Evidence: PMID 17655371

82. conjugation of oxypurinol to oxypurinol-7-riboside
   oxypurinol + udp-ribose => H+ + UDP + oxypurinol-7-riboside  (cytosol)
   Evidence: PMID 17655371

83. release of oxypurinol-7-riboside into hepatic vein
   oxypurinol-7-riboside [cytosol] <=> oxypurinol-7-riboside [extracellular]
   Evidence: PMID 17655371

84. uptake of oxypurinol by hepatocytes
   oxypurinol [extracellular] <=> oxypurinol [cytosol]
   Genes: ENSIPUG00000003272 or ENSIPUG00000003286
   Evidence: PMID 17655371

85. release of oxypurinol into portal blood
   H+ [cytosol] + oxypurinol [cytosol] <=> H+ [extracellular] + oxypurinol [extracellular]
   Evidence: PMID 17655371

86. uptake of allopurinol by the hepatocytes
   allopurinol [extracellular] <=> allopurinol [cytosol]
   Genes: ENSIPUG00000003272 or ENSIPUG00000003286
   Evidence: PMID 17655371

87. efflux of AM1Ac-cyclosporine into hepatic vein
   AM1Ac (cyclosporine) [cytosol] <=> AM1Ac (cyclosporine) [extracellular]
   Evidence: PMID 1788988, 8361996, 8595701, 3276417

88. efflux of AM1c-glucuronide into bile
   ATP [cytosol] + H2O [cytosol] + AM1c-glucuronide (cyclosporine) [cytosol] => ADP [cytosol] + H+ [cytosol] + Pi [cytosol] + AM1c-glucuronide (cyclosporine) [extracellular]
   Evidence: PMID 8361996, 8595701, 3276417, 1788988

89. uptake of atorvastatin by enterocytes by MCT1
   H+ [extracellular] + atorvastatin-acid [extracellular] <=> H+ [cytosol] + atorvastatin-acid [cytosol]
   Genes: ENSIPUG00000001030 or ENSIPUG00000023555 or ENSIPUG00000023559
   Evidence: PMID 10751037, 14695265, 9639576

90. uptake of atorvastatin by enterocytes
   HCO3- [cytosol] + atorvastatin-acid [extracellular] <=> HCO3- [extracellular] + atorvastatin-acid [cytosol]
   Genes: ENSIPUG00000009338
   Evidence: PMID 21710988

91. passive diffusion of atorvastatin into enterocytes
   atorvastatin-acid [extracellular] <=> atorvastatin-acid [cytosol]
   Evidence: PMID 21710988, 14531725

92. lactonization of atorvastatin in hepatocytes
   ATP + atorvastatin-acid => AMP + PPi + atorvastatin-lactone  (cytosol)
   Evidence: PMID 11038166, 14531725, 11950779

93. conversion of lactone to acid form of atorvastatin in hepatocytes, EC 3.1.1.2
   H2O + atorvastatin-lactone => H+ + atorvastatin-acid  (cytosol)
   Genes: ENSIPUG00000002682
   Evidence: PMID 11038166, 14531725, 11950779

94. ATVACIDitr
   atorvastatin-acid [cytosol] <=> atorvastatin-acid [endoplasmic reticulum]

95. oxidation of atorvastatin acid to 2-hydroxy-atorvastatin-acid in hepatocytes, EC 1.14.13.-, 1.14.14.1
   H+ + NADPH + O2 + atorvastatin-acid => H2O + NADP+ + 2-hydroxy-atorvastatin-acid / ortho-hydroxy-atorvastatin acid  (endoplasmic reticulum)
   Genes: ENSIPUG00000012514 or ENSIPUG00000012596 or ENSIPUG00000012663 or ENSIPUG00000012681 or ENSIPUG00000017942
   Evidence: PMID 14531725, 9804052, 12036392, 15998357, 16388406, 18720283

96. glucuronidation of 2-hydroxy-atorvastatin-acid in hepatocytes, EC 2.4.1.17
   UDP-glucuronate + 2-hydroxy-atorvastatin-acid / ortho-hydroxy-atorvastatin acid => UDP + 2-hydroxy-atorvastatin-acyl-glucuronide  (endoplasmic reticulum)
   Genes: ENSIPUG00000001120 or ENSIPUG00000001134 or ENSIPUG00000001375 or ENSIPUG00000017460 or ENSIPUG00000017554 or ENSIPUG00000022972
   Evidence: PMID 17470524, 16258024

97. 2HATVACIDGLUCitr
   2-hydroxy-atorvastatin-acyl-glucuronide [endoplasmic reticulum] <=> 2-hydroxy-atorvastatin-acyl-glucuronide [cytosol]

98. 2HATVACIDitr
   2-hydroxy-atorvastatin-acid / ortho-hydroxy-atorvastatin acid [endoplasmic reticulum] <=> 2-hydroxy-atorvastatin-acid / ortho-hydroxy-atorvastatin acid [cytosol]

99. conversion of 2-hydroxy-atorvastatin-acid to its lactone form in hepatocytes
   ATP + 2-hydroxy-atorvastatin-acid / ortho-hydroxy-atorvastatin acid => AMP + PPi + 2-hydroxy-atorvastatin-lactone / ortho-hydroxy-atorvastatin lactone  (cytosol)
   Evidence: PMID 11038166, 14531725, 11950779

100. conversion of 2-hydroxy-atorvastatin-lactone to its acid form in hepatocytes, EC 3.1.1.2
   H2O + 2-hydroxy-atorvastatin-lactone / ortho-hydroxy-atorvastatin lactone => H+ + 2-hydroxy-atorvastatin-acid / ortho-hydroxy-atorvastatin acid  (cytosol)
   Genes: ENSIPUG00000002682
   Evidence: PMID 11038166, 14531725, 11950779

101. efflux of 2-hydroxy-atorvastatin-acid into portal blood
   2-hydroxy-atorvastatin-acid / ortho-hydroxy-atorvastatin acid [cytosol] <=> 2-hydroxy-atorvastatin-acid / ortho-hydroxy-atorvastatin acid [extracellular]
   Evidence: PMID 14531725, 9804052, 12036392, 18720283

102. uptake of 2-hydroxy-atorvastatin-acid into hepatocytes
   HCO3- [cytosol] + 2-hydroxy-atorvastatin-acid / ortho-hydroxy-atorvastatin acid [extracellular] <=> HCO3- [extracellular] + 2-hydroxy-atorvastatin-acid / ortho-hydroxy-atorvastatin acid [cytosol]
   Genes: ENSIPUG00000009338
   Evidence: PMID 21942630

103. uptake of 2-hydroxy-atorvastatin-lactone into hepatocytes
   HCO3- [cytosol] + 2-hydroxy-atorvastatin-lactone / ortho-hydroxy-atorvastatin lactone [extracellular] <=> HCO3- [extracellular] + 2-hydroxy-atorvastatin-lactone / ortho-hydroxy-atorvastatin lactone [cytosol]
   Genes: ENSIPUG00000009338
   Evidence: PMID 21942630

104. efflux of 2-hydroxy-atorvastatin-lactone into portal blood
   2-hydroxy-atorvastatin-lactone / ortho-hydroxy-atorvastatin lactone [cytosol] <=> 2-hydroxy-atorvastatin-lactone / ortho-hydroxy-atorvastatin lactone [extracellular]
   Evidence: PMID 14531725, 9804052, 12036392, 18720283

105. uptake of 3-alpha-5-beta-dihydroxy pravastatin by hepatocytes
   HCO3- [cytosol] + 3'-alpha,5'beta-dihydroxy-pravastatin / 3'-alpha5'beta6'beta-trihydroxy pravastatin [extracellular] <=> HCO3- [extracellular] + 3'-alpha,5'beta-dihydroxy-pravastatin / 3'-alpha5'beta6'beta-trihydroxy pravastatin [cytosol]
   Genes: ENSIPUG00000009338
   Evidence: PMID 17177112

106. 3-alpha-5-beta-dihydroxy pravastatin exit into portal blood
   3'-alpha,5'beta-dihydroxy-pravastatin / 3'-alpha5'beta6'beta-trihydroxy pravastatin [cytosol] <=> 3'-alpha,5'beta-dihydroxy-pravastatin / 3'-alpha5'beta6'beta-trihydroxy pravastatin [extracellular]
   Evidence: PMID 11192473

107. 35DHPVSitr
   3'-alpha,5'beta-dihydroxy-pravastatin / 3'-alpha5'beta6'beta-trihydroxy pravastatin [endoplasmic reticulum] <=> 3'-alpha,5'beta-dihydroxy-pravastatin / 3'-alpha5'beta6'beta-trihydroxy pravastatin [cytosol]

108. uptake of 3-hydroxy pravastatin by hepatocytes
   HCO3- [cytosol] + 3'-S-hydroxy-pravastatin [extracellular] <=> HCO3- [extracellular] + 3'-S-hydroxy-pravastatin [cytosol]
   Genes: ENSIPUG00000009338
   Evidence: PMID 17177112

109. efflux of 3-S-hydroxy-pravastatin into bile
   ATP [cytosol] + H2O [cytosol] + 3'-S-hydroxy-pravastatin [cytosol] => ADP [cytosol] + H+ [cytosol] + Pi [cytosol] + 3'-S-hydroxy-pravastatin [extracellular]
   Genes: ENSIPUG00000013273
   Evidence: PMID 16714062, 17177112

110. 3-hydroxy pravastatin exit into portal blood
   3'-S-hydroxy-pravastatin [cytosol] <=> 3'-S-hydroxy-pravastatin [extracellular]
   Evidence: PMID 11192473

111. 3HPVSitr
   3'-S-hydroxy-pravastatin [endoplasmic reticulum] <=> 3'-S-hydroxy-pravastatin [cytosol]

112. 3HPVSCOAhc
   ATP + CoA + 3'-S-hydroxy-pravastatin => AMP + PPi + 3'-S-hydroxy-pravastatin-CoA  (cytosol)

113. 3HPVSCOAitm
   3'-S-hydroxy-pravastatin-CoA [mitochondria] <=> 3'-S-hydroxy-pravastatin-CoA [cytosol]

114. 3HPVSCOAitx
   3'-S-hydroxy-pravastatin-CoA [cytosol] <=> 3'-S-hydroxy-pravastatin-CoA [peroxisome]

115. beta oxidation of 3-S-hydroxy-pravastatin-CoA to tetranor-CoA in hepatocytes, peroxisomes, EC 1.3.3.6, 4.2.1.17, 1.1.1.35, 2.3.1.16
   2 CoA + 2 H2O + 2 NAD+ + O2 + 3'-S-hydroxy-pravastatin-CoA => 2 acetyl-CoA + 2 H+ + 2 H2O2 + 2 NADH + 3'-S-hydroxy-pravastatin-tetranor-CoA  (peroxisome)
   Genes: ENSIPUG00000002778 or ENSIPUG00000011849 or ENSIPUG00000014161 or ENSIPUG00000025110
   Evidence: PMID 1680649

116. uptake of 3-alpha-iso-pravastatin by hepatocytes
   HCO3- [cytosol] + 3-alpha-iso-pravastatin [extracellular] <=> HCO3- [extracellular] + 3-alpha-iso-pravastatin [cytosol]
   Genes: ENSIPUG00000009338
   Evidence: PMID 17177112

117. efflux of 3-alpha-iso-pravastatin into bile
   ATP [cytosol] + H2O [cytosol] + 3-alpha-iso-pravastatin [cytosol] => ADP [cytosol] + H+ [cytosol] + Pi [cytosol] + 3-alpha-iso-pravastatin [extracellular]
   Genes: ENSIPUG00000013273
   Evidence: PMID 16714062, 17177112

118. 3-alpha-iso-pravastatin exit into portal blood
   3-alpha-iso-pravastatin [cytosol] <=> 3-alpha-iso-pravastatin [extracellular]
   Evidence: PMID 11192473

119. 3ISPVSitr
   3-alpha-iso-pravastatin [endoplasmic reticulum] <=> 3-alpha-iso-pravastatin [cytosol]

120. uptake of 4-hydroxy-atorvastatin-acid into hepatocytes
   HCO3- [cytosol] + 4-hydroxy-atorvastatin-acid / para-hydroxy-atorvastatin acid [extracellular] <=> HCO3- [extracellular] + 4-hydroxy-atorvastatin-acid / para-hydroxy-atorvastatin acid [cytosol]
   Genes: ENSIPUG00000009338
   Evidence: PMID 21942630

121. efflux of 4-hydroxy-atorvastatin-acid into portal blood
   4-hydroxy-atorvastatin-acid / para-hydroxy-atorvastatin acid [cytosol] <=> 4-hydroxy-atorvastatin-acid / para-hydroxy-atorvastatin acid [extracellular]
   Evidence: PMID 14531725, 9804052, 12036392, 18720283

122. conversion of 4-hydroxy-atorvastatin-lactone to its acid form in hepatocytes
   ATP + 4-hydroxy-atorvastatin-acid / para-hydroxy-atorvastatin acid => AMP + PPi + 4-hydroxy-atorvastatin-lactone / para-hydroxy-atorvastatin lactone  (cytosol)
   Evidence: PMID 11038166, 14531725, 11950779

123. conversion of 4-hydroxy-atorvastatin-lactone to its acid form in hepatocytes, EC 3.1.1.2
   H2O + 4-hydroxy-atorvastatin-lactone / para-hydroxy-atorvastatin lactone => H+ + 4-hydroxy-atorvastatin-acid / para-hydroxy-atorvastatin acid  (cytosol)
   Genes: ENSIPUG00000002682
   Evidence: PMID 11038166, 14531725, 11950779

124. 4HATVACIDitr
   4-hydroxy-atorvastatin-acid / para-hydroxy-atorvastatin acid [endoplasmic reticulum] <=> 4-hydroxy-atorvastatin-acid / para-hydroxy-atorvastatin acid [cytosol]

125. efflux of 4-hydroxy-atorvastatin-lactone into portal blood
   4-hydroxy-atorvastatin-lactone / para-hydroxy-atorvastatin lactone [cytosol] <=> 4-hydroxy-atorvastatin-lactone / para-hydroxy-atorvastatin lactone [extracellular]
   Evidence: PMID 14531725, 9804052, 12036392, 18720283

126. uptake of 4-hydroxy-atorvastatin-lactone into hepatocytes
   HCO3- [cytosol] + 4-hydroxy-atorvastatin-lactone / para-hydroxy-atorvastatin lactone [extracellular] <=> HCO3- [extracellular] + 4-hydroxy-atorvastatin-lactone / para-hydroxy-atorvastatin lactone [cytosol]
   Genes: ENSIPUG00000009338
   Evidence: PMID 21942630

127. 4HATVLACitr
   4-hydroxy-atorvastatin-lactone / para-hydroxy-atorvastatin lactone [endoplasmic reticulum] <=> 4-hydroxy-atorvastatin-lactone / para-hydroxy-atorvastatin lactone [cytosol]

128. uptake of 6-epi-pravastatin by hepatocytes
   HCO3- [cytosol] + 6-epipravastatin [extracellular] <=> HCO3- [extracellular] + 6-epipravastatin [cytosol]
   Genes: ENSIPUG00000009338
   Evidence: PMID 17177112

129. efflux of 6-epipravastatin into bile
   ATP [cytosol] + H2O [cytosol] + 6-epipravastatin [cytosol] => ADP [cytosol] + H+ [cytosol] + Pi [cytosol] + 6-epipravastatin [extracellular]
   Genes: ENSIPUG00000013273
   Evidence: PMID 16714062, 17177112

130. 6-epi-pravastatin exit into portal blood
   6-epipravastatin [cytosol] <=> 6-epipravastatin [extracellular]
   Evidence: PMID 11192473

131. uptake of atorvastatin-lactone into hepatocytes
   HCO3- [cytosol] + atorvastatin-lactone [extracellular] <=> HCO3- [extracellular] + atorvastatin-lactone [cytosol]
   Genes: ENSIPUG00000009338
   Evidence: PMID 21942630

132. passive diffusion of atorvastatin lactone into hepatocytes
   atorvastatin-lactone [extracellular] <=> atorvastatin-lactone [cytosol]
   Evidence: PMID 21710988, 14531725

133. ATVLACitr
   atorvastatin-lactone [cytosol] <=> atorvastatin-lactone [endoplasmic reticulum]

134. oxidation of atorvastatin lactone to 2-hydroxy-atorvastatin-lactone in hepatocytes, EC 1.14.13.-, 1.14.14.1
   H+ + NADPH + O2 + atorvastatin-lactone => H2O + NADP+ + 2-hydroxy-atorvastatin-lactone / ortho-hydroxy-atorvastatin lactone  (endoplasmic reticulum)
   Genes: ENSIPUG00000012514 or ENSIPUG00000012596 or ENSIPUG00000012663 or ENSIPUG00000012681 or ENSIPUG00000017942
   Evidence: PMID 14531725, 9804052, 12036392, 15998357, 16388406, 18720283

135. glucuronidation of 2-hydroxy-atorvastatin-lactone in hepatocytes, EC 2.4.1.17
   UDP-glucuronate + 2-hydroxy-atorvastatin-lactone / ortho-hydroxy-atorvastatin lactone => H+ + UDP + 2-hydroxy-atorvastatin-lactone-glucuronide  (endoplasmic reticulum)
   Genes: ENSIPUG00000001120 or ENSIPUG00000001134 or ENSIPUG00000001375 or ENSIPUG00000017460 or ENSIPUG00000017554 or ENSIPUG00000022972
   Evidence: PMID 17470524, 16258024

136. 2HATVLACGLUCitr
   2-hydroxy-atorvastatin-lactone-glucuronide [endoplasmic reticulum] <=> 2-hydroxy-atorvastatin-lactone-glucuronide [cytosol]

137. oxidation of atorvastatin lactone to 4-hydroxy-atorvastatin-lactone in hepatocytes, EC 1.14.13.-, 1.14.14.1
   H+ + NADPH + O2 + atorvastatin-lactone => H2O + NADP+ + 4-hydroxy-atorvastatin-lactone / para-hydroxy-atorvastatin lactone  (endoplasmic reticulum)
   Genes: ENSIPUG00000012514 or ENSIPUG00000012596 or ENSIPUG00000012663 or ENSIPUG00000012681 or ENSIPUG00000017942
   Evidence: PMID 14531725, 9804052, 12036392, 15998357, 16388406, 18720283

138. glucuronidation of atorvastatin lactone to atorvastain lactone ether glucuronide (G3) in hepatocytes, EC 2.4.1.17
   UDP-glucuronate + atorvastatin-lactone => H+ + UDP + atorvastatin-lactone-ether-glucuronide / G3  (endoplasmic reticulum)
   Genes: ENSIPUG00000001120 or ENSIPUG00000001134 or ENSIPUG00000001375 or ENSIPUG00000003020 or ENSIPUG00000009765 or ENSIPUG00000017460 or ENSIPUG00000017554 or ENSIPUG00000022972
   Evidence: PMID 17470524

139. spontaneous conversion of atorvastain lactone ether glucuronide (G3) to atorvastatin-lactone in hepatocytes
   H2O + atorvastatin-lactone-ether-glucuronide / G3 => glucuronate + atorvastatin-lactone  (endoplasmic reticulum)
   Evidence: PMID 17470524

140. uptake of fluvastatin by enterocytes
   HCO3- [cytosol] + fluvastatin [extracellular] <=> HCO3- [extracellular] + fluvastatin [cytosol]
   Genes: ENSIPUG00000009338

141. efflux of fluvastatin into bile for excretion into faeces
   ATP [cytosol] + H2O [cytosol] + fluvastatin [cytosol] => ADP [cytosol] + H+ [cytosol] + Pi [cytosol] + fluvastatin [extracellular]
   Evidence: PMID 16046661, 16026004, 11368292

142. efflux of fluvastatin from enterocytes into portal blood
   fluvastatin [cytosol] <=> fluvastatin [extracellular]
   Evidence: PMID 11368292

143. threo isomer formation of fluvastatin
   fluvastatin => threo-isomer of fluvastain  (cytosol)
   Evidence: PMID 8104114

144. exit of threo-isomer of fluvastain into hepatic vein for excretion in urine
   threo-isomer of fluvastain [cytosol] <=> threo-isomer of fluvastain [extracellular]
   Evidence: PMID 8104114, 11368292

145. FVSitx
   fluvastatin [cytosol] <=> fluvastatin [peroxisome]

146. formation of deoxy-fluvastatin-dinor, EC 1.3.3.6, 4.2.1.17, 1.1.1.35, 2.3.1.16
   CoA + H2O + NAD+ + fluvastatin => acetyl-CoA + H+ + H2O2 + NADH + deoxy-fluvastatin-dinor  (peroxisome)
   Genes: ENSIPUG00000002778 or ENSIPUG00000011849 or ENSIPUG00000014161 or ENSIPUG00000025110
   Evidence: PMID 9804052, 8104114

147. DEOXFVSitx
   deoxy-fluvastatin-dinor [cytosol] <=> deoxy-fluvastatin-dinor [peroxisome]

148. FVSCOAhc
   ATP + CoA + fluvastatin => AMP + PPi + fluvastatin-CoA form  (cytosol)

149. FVSCOAitx
   fluvastatin-CoA form [cytosol] <=> fluvastatin-CoA form [peroxisome]

150. beta oxidation (4 cycles) & CYP oxidation of fluvastatin-CoA to des-isoproylpropionic-acid-fluvastatin-CoA in hepatocytes, EC 1.3.3.6, 4.2.1.17, 1.1.1.35, 2.3.1.16, 1.14.13.-
   4 CoA + 2 H2O + 4 NAD+ + NADPH + 2 O2 + fluvastatin-CoA form => 4 acetyl-CoA + 3 H+ + 2 H2O2 + 4 NADH + NADP+ + des-isoproylpropionic-acid-fluvastatin-CoA  (peroxisome)
   Genes: ENSIPUG00000002778 or ENSIPUG00000011849 or ENSIPUG00000014161 or ENSIPUG00000025110
   Evidence: PMID 9804052, 8104114

151. PROFVSCOAitx
   des-isoproylpropionic-acid-fluvastatin-CoA [peroxisome] <=> des-isoproylpropionic-acid-fluvastatin-CoA [cytosol]

152. thioesterase/ hydrolase for release of des-isoproylpropionic-acid-fluvastatin in hepatocytes
   H2O + 2 SAM + des-isoproylpropionic-acid-fluvastatin-CoA => CoA + 2 H+ + 2 SAH + des-isoproylpropionic-acid-fluvastatin  (cytosol)
   Evidence: PMID 9804052, 8104114

153. exit of des-isoproylpropionic-acid-fluvastatin into hepatic vein
   des-isoproylpropionic-acid-fluvastatin [cytosol] <=> des-isoproylpropionic-acid-fluvastatin [extracellular]
   Evidence: PMID 8104114, 11368292

154. FVSitr
   fluvastatin [cytosol] <=> fluvastatin [endoplasmic reticulum]

155. oxidation of fluvastatin to 5-hydroxy-fluvastatin in hepatocytes, EC 1.14.13.-, 1.14.14.1
   H+ + NADPH + O2 + fluvastatin => H2O + NADP+ + 5-hydroxy-fluvastatin  (endoplasmic reticulum)
   Genes: ENSIPUG00000012514 or ENSIPUG00000012596 or ENSIPUG00000012663 or ENSIPUG00000012681 or ENSIPUG00000017942
   Evidence: PMID 10064574, 11368292, 8104114, 9804052

156. glucuronidation of 5-hydroxy-fluvastatin
   UDP-glucuronate + 5-hydroxy-fluvastatin => H+ + UDP + 5-hydroxy-fluvastatin-glucuronide  (endoplasmic reticulum)
   Evidence: PMID 8104114

157. 5OHFVSGLUitr
   5-hydroxy-fluvastatin-glucuronide [cytosol] <=> 5-hydroxy-fluvastatin-glucuronide [endoplasmic reticulum]

158. glucuronidation of 6-hydroxy-fluvastatin
   UDP-glucuronate + 5-hydroxy-fluvastatin => H+ + UDP + 6-hydroxy-fluvastatin-glucuronide  (endoplasmic reticulum)
   Evidence: PMID 8104114

159. 6OHFVSGLUitr
   6-hydroxy-fluvastatin-glucuronide [cytosol] <=> 6-hydroxy-fluvastatin-glucuronide [endoplasmic reticulum]

160. 5OHFVSitr
   5-hydroxy-fluvastatin [endoplasmic reticulum] <=> 5-hydroxy-fluvastatin [cytosol]

161. efflux of 5-hydroxy-fluvastatin into bile for excretion into faeces
   ATP [cytosol] + H2O [cytosol] + 5-hydroxy-fluvastatin [cytosol] => ADP [cytosol] + H+ [cytosol] + Pi [cytosol] + 5-hydroxy-fluvastatin [extracellular]
   Evidence: PMID 16046661, 16026004, 11368292

162. glucuronidation of fluvastatin
   UDP-glucuronate + fluvastatin => H+ + UDP + fluvstatin-glucuronide  (endoplasmic reticulum)
   Evidence: PMID 15801541, 11950779, 8104114

163. spontaneous conversion of glucuronide to trans-lactone-fluvastatin in hepatocytes
   fluvstatin-glucuronide => glucuronate + trans-lactone-fluvastatin  (endoplasmic reticulum)
   Evidence: PMID 15801541, 11950779, 8104114

164. hydrolysis of lactone to fluvastatin in hepatocytes
   H2O + trans-lactone-fluvastatin => fluvastatin  (endoplasmic reticulum)
   Evidence: PMID 15801541, 11950779, 8104114

165. TLACFVSitr
   trans-lactone-fluvastatin [endoplasmic reticulum] <=> trans-lactone-fluvastatin [cytosol]

166. exit of trans-lactone-fluvastatin into hepatic vein for excretion in urine
   trans-lactone-fluvastatin [cytosol] <=> trans-lactone-fluvastatin [extracellular]
   Evidence: PMID 8104114, 11368292